beta-Alanine metabolism - Erythrobacter sp. THAF29
KEGG pathway erf00410
Organism: Erythrobacter sp. THAF29 (Prokaryotes > Bacteria > Alphaproteobacteria > Erythrobacter)
Genes are placed on KEGG's reference pathway by orthology. The organism may not use every step.
Class: Metabolism > Metabolism of other amino acids

Reactions:
* Propenoyl-CoA <=> 3-Hydroxypropionyl-CoA. 3-Hydroxypropionyl-CoA <=> Propenoyl-CoA + H2O (R03045, EC 4.2.1.17). Catalysed by enoyl-CoA hydratase: echA6 (FIU90_14910).
* 3-Oxopropanoate => Acetyl-CoA. 3-Oxopropanoate + CoA + NAD+ <=> Acetyl-CoA + CO2 + NADH + H+ (R00705, EC 1.2.1.18, 1.2.1.27). Catalysed by malonate-semialdehyde dehydrogenase (acetylating) / methylmalonate-semialdehyde dehydrogenase: mmsA (FIU90_14870).
* 3-Oxopropanoate => Acetyl-CoA. 3-Oxopropanoate + CoA + NADP+ <=> Acetyl-CoA + CO2 + NADPH + H+ (R00706, EC 1.2.1.18). Catalysed by malonate-semialdehyde dehydrogenase (acetylating) / methylmalonate-semialdehyde dehydrogenase: mmsA.
* beta-Alanine => Pantothenate. ATP + (R)-Pantoate + beta-Alanine <=> AMP + Diphosphate + Pantothenate (R02473, EC 6.3.2.1). Catalysed by pantoate--beta-alanine ligase: panC (FIU90_01460).
